Valine, leucine and isoleucine degradation / Valine, leucine and isoleucine biosynthesis / Pantothenate and CoA biosynthesis / Biosynthesis of secondary metabolites / 2-Oxocarboxylic acid metabolism / Biosynthesis of amino acids in Yarrowia lipolytica CLIB122
Subsystem of iYali4 (Yarrowia_lipolytica_W29-GEM), a genome-scale metabolic model of Yarrowia lipolytica CLIB122. It holds 8 reactions and 1 gene.

reaction | equation | compartment | EC | gene rule | PMID
y000029: 2-oxo-4-methyl-3-carboxypentanoate decarboxylation | (2S)-2-isopropyl-3-oxosuccinate + H+ -> 4-methyl-2-oxopentanoate + carbon dioxide | cytoplasm | - | YALI0D01265g | -
y000699: leucine transaminase | 2-oxoglutarate + L-leucine <-> 4-methyl-2-oxopentanoate + L-glutamate | cytoplasm | - | YALI0D01265g | -
y000663: isoleucine transaminase | 2-oxoglutarate + L-isoleucine <-> (S)-3-methyl-2-oxopentanoate + L-glutamate | cytoplasm | - | YALI0D01265g | -
y001087: valine transaminase | 2-oxoglutarate + L-valine <-> 3-methyl-2-oxobutanoate + L-glutamate | cytoplasm | - | YALI0D01265g | -
y000030: 2-oxo-4-methyl-3-carboxypentanoate decarboxylation | (2S)-2-isopropyl-3-oxosuccinate + H+ -> 4-methyl-2-oxopentanoate + carbon dioxide | mitochondrion | - | YALI0D01265g | -
y000700: leucine transaminase | 2-oxoglutarate + L-leucine <-> 4-methyl-2-oxopentanoate + L-glutamate | mitochondrion | - | YALI0D01265g | -
y000664: isoleucine transaminase | 2-oxoglutarate + L-isoleucine <-> (S)-3-methyl-2-oxopentanoate + L-glutamate | mitochondrion | - | YALI0D01265g | -
y001088: valine transaminase, mitochondiral | 2-oxoglutarate + L-valine <-> 3-methyl-2-oxobutanoate + L-glutamate | mitochondrion | - | YALI0D01265g | -